AGORA2 Lachnospiraceae nov ERR1203972, a genome-scale metabolic model of Lachnospiraceae nov ERR1203972: subsystems with one or two reactions
Reactions are grouped by the subsystem they have in other AGORA2 strains.

1. Alanyl Aminopeptidase (Cys-Gly), EC 3.4.11.1, 3.4.11.2, 3.4.11.23, 3.4.13.-, 3.4.13.18
   L-cysteinylglycine + H2O → L-cysteine + Glycine  (cytoplasm)
   Genes: ERR1203972.contigs.RAST.CDS.1335 or ERR1203972.contigs.RAST.CDS.2277
2. Gamma-glutamyltransferase, EC 2.3.2.2
   L-cysteinylglycine + L-glutamate → Reduced glutathione + H2O  (cytoplasm)
Subsystem: Glutathione metabolism

1. Aspartate 1-Decarboxylase, EC 4.1.1.11, 4.1.1.15
   L-aspartate + H+ → beta-alanine + CO2  (cytoplasm)
   Genes: ERR1203972.contigs.RAST.CDS.1522
Subsystem: Beta-alanine metabolism

1. biotin-carboxyl-carrier-protein:carbon-dioxide ligase (ADP-forming)
   Holocarboxylase (biotin covalent bound to Lys residue of apoC) + ATP + Bicarbonate → ADP + Carboxybiotin-carboxyl-carrier protein + H+ + phosphate  (cytoplasm)
   Genes: ERR1203972.contigs.RAST.CDS.2017 and unknown gene and ERR1203972.contigs.RAST.CDS.390 and ERR1203972.contigs.RAST.CDS.388
Subsystem: Biotin metabolism

1. 4-carboxymuconolactone decarboxylase, EC 4.1.1.44
   2-Carboxy-2,5-dihydro-5-oxofuran-2-acetate + H+ → 5-Oxo-4,5-dihydrofuran-2-acetate + CO2  (cytoplasm)
   Genes: ERR1203972.contigs.RAST.CDS.530 or ERR1203972.contigs.RAST.CDS.131
Subsystem: Benzoate degradation

1. Coproporphyrinogen Oxidase (O2 Required), EC 1.3.3.3
   Coproporphyrinogen III + 2 H+ + O2 → 2 CO2 + 2 H2O + Protoporphyrinogen IX  (cytoplasm)
   Genes: ERR1203972.contigs.RAST.CDS.1005
Subsystem: Heme synthesis

1. Glutamyl-tRNA synthetase, EC 6.1.1.17
   ATP + L-glutamate + tRNA (Glu) → AMP + L-Glutamyl-tRNA(Glu) + Diphosphate  (cytoplasm)
   Genes: ERR1203972.contigs.RAST.CDS.212
Subsystem: tRNA Charging

1. GTP Cyclohydrolase I, EC 3.5.4.16
   GTP + H2O → 7,8-dihydroneopterin 3-triphosphate(4-) + Formate + H+  (cytoplasm)
   Genes: ERR1203972.contigs.RAST.CDS.217 or ERR1203972.contigs.RAST.CDS.1992
Subsystem: Tetrahydrobiopterin metabolism

1. Inorganic Diphosphatase, EC 3.6.1.1
   H2O + Diphosphate → H+ + 2 phosphate  (cytoplasm)
   Genes: ERR1203972.contigs.RAST.CDS.191 or ERR1203972.contigs.RAST.CDS.824
Subsystem: Oxidative phosphorylation

1. DTDPglucose 4, 6-Dehydratase, EC 4.2.1.46
   dTDP-glucose(2-) → dTDP-4-dehydro-6-deoxy-alpha-D-glucose(2-) + H2O  (cytoplasm)
   Genes: ERR1203972.contigs.RAST.CDS.855
Subsystem: Nucleotide sugar metabolism

1. hydrogen peroxide reductase (thioredoxin), EC 1.11.1.7
   Hydrogen peroxide + Reduced thioredoxin → 2 H2O + Oxidized thioredoxin  (cytoplasm)
   Genes: ERR1203972.contigs.RAST.CDS.942 or ERR1203972.contigs.RAST.CDS.1162
Subsystem: ROS detoxification

1. Thioredoxin reductase (EC 1.8.1.9)
   H+ + NADPH + Oxidized thioredoxin ⇌ NADP+ + Reduced thioredoxin  (cytoplasm)
   Genes: ERR1203972.contigs.RAST.CDS.941
Subsystem: Sulfur metabolism